Glutathione metabolism - Bacterium AB1
KEGG pathway baab00480
Organism: Bacterium AB1 (Prokaryotes > Bacteria > unclassified Bacteria)
Genes are placed on KEGG's reference pathway by orthology. The organism may not use every step.
Only part of this genome's gene assignments is listed here.
Class: Metabolism > Metabolism of other amino acids

[Reactions]
- Cys-Gly => Glycine + L-Cysteine. Cys-Gly + H2O <=> L-Cysteine + Glycine (R00899, EC 3.4.11.1). Catalysed by leucyl aminopeptidase: pepA (AB837_00346).
- R-S-Cysteinylglycine => S-Substituted L-cysteine + Glycine. R-S-Cysteinylglycine + H2O <=> S-Substituted L-cysteine + Glycine (R04951, EC 3.4.11.1). Catalysed by leucyl aminopeptidase: pepA.
